Organism: Pacificispira spongiicola. Proteins placed by automatic annotation (unreviewed entries).

Sub-pathway: glycolate from 2-phosphoglycolate
Step 1 of 1: phosphoglycolate phosphatase (EC 3.1.3.18). Genes: gph (HH303_14535, A0A7Y0HFB2)
  2-phosphoglycolate + H2O = glycolate + phosphate [RHEA:14369]

Pathway: glycolate biosynthesis (organic acid metabolism) in Pacificispira spongiicola.
